Fatty acid beta-oxidation in Amphritea atlantica

Class: Lipid metabolism. Proteins placed by automatic annotation (unreviewed entries).

Member: acetyl-CoA C-acyltransferase (EC 2.3.1.16). Genes: fadA (SAMN03080615_03098, A0A1H9JP69)
  an acyl-CoA + acetyl-CoA = a 3-oxoacyl-CoA + CoA [RHEA:21564]
Member: 3-hydroxyacyl-CoA dehydrogenase (EC 1.1.1.35). Genes: SAMN03080615_02805 (A0A1H9J0N5), SAMN03080615_03099 (A0A1H9JPN7)
  a (3S)-3-hydroxyacyl-CoA + NAD(+) = a 3-oxoacyl-CoA + NADH + H(+) [RHEA:22432]
Other members. Genes: SAMN03080615_03458 (A0A1H9KFU2)
